Glyoxylate cycle in Rubrivivax albus

Class: Carbohydrate metabolism. Proteins placed by automatic annotation (unreviewed entries).

Sub-pathway: (S)-malate from isocitrate
Step 2 of 2: malate synthase (EC 2.3.3.9). Genes: glcB (ENE75_09000, A0A437JY88)
  glyoxylate + acetyl-CoA + H2O = (S)-malate + CoA + H(+) [RHEA:18181]
